A KEGG organism pathway
Organism: Mycobacterium kansasii ATCC 12478 (Prokaryotes > Bacteria > Actinomycetota > Mycobacterium)
Derived from the reference map by orthology, which does not show that the pathway is active here.
Only part of this genome's gene assignments is listed here.

## Reaction sequence 1
1) L-Glutamate => 4-Aminobutanoate. L-Glutamate <=> 4-Aminobutanoate + CO2 (R00261, EC 4.1.1.15). Catalysed by glutamate decarboxylase: MKAN_20150.
2) 4-Aminobutanoate <=> Succinate semialdehyde. 4-Aminobutanoate + 2-Oxoglutarate <=> Succinate semialdehyde + L-Glutamate (R01648, EC 2.6.1.19). Catalysed by 4-aminobutyrate aminotransferase / (S)-3-amino-2-methylpropionate transaminase / 5-aminovalerate transaminase: MKAN_26160.
3) Succinate semialdehyde => Succinate. Succinate semialdehyde + NAD+ + H2O <=> Succinate + NADH + H+ (R00713, EC 1.2.1.16). Catalysed by succinate-semialdehyde dehydrogenase / glutarate-semialdehyde dehydrogenase: gabD2 (MKAN_13710), MKAN_16715. Alternatively: Succinate semialdehyde + NADP+ + H2O <=> Succinate + NADPH + H+ (R00714, EC 1.2.1.16, 1.2.1.79). Catalysed by succinate-semialdehyde dehydrogenase / glutarate-semialdehyde dehydrogenase: gabD2, MKAN_16715.

## Further reactions
  Acetyl-CoA <=> Acetoacetyl-CoA. 2 Acetyl-CoA <=> CoA + Acetoacetyl-CoA (R00238, EC 2.3.1.9). Catalysed by acetyl-CoA C-acetyltransferase: MKAN_00595, MKAN_06115, MKAN_06265, MKAN_08155, MKAN_09280, MKAN_09630, MKAN_11775, MKAN_11900, MKAN_12005, MKAN_16785.
  (S)-3-Hydroxy-3-methylglutaryl-CoA => Acetoacetate + Acetyl-CoA. (S)-3-Hydroxy-3-methylglutaryl-CoA <=> Acetyl-CoA + Acetoacetate (R01360, EC 4.1.3.4). Catalysed by hydroxymethylglutaryl-CoA lyase: MKAN_22260.
  Acetoacetate <=> Acetoacetyl-CoA. Succinyl-CoA + Acetoacetate <=> Succinate + Acetoacetyl-CoA (R00410, EC 2.8.3.5). Catalysed by 3-oxoacid CoA-transferase subunit A: MKAN_05640; 3-oxoacid CoA-transferase subunit B: MKAN_05630.
  Succinate <=> Fumarate. Quinone + Succinate <=> Hydroquinone + Fumarate (R02164, EC 1.3.5.1). Catalysed by succinate dehydrogenase flavoprotein subunit: sdhA (MKAN_16810), MKAN_20750; succinate dehydrogenase iron-sulfur subunit: MKAN_16805, MKAN_20745.
  (R)-Malate <=> Pyruvate. (R)-Malate + NAD+ <=> Pyruvate + CO2 + NADH + H+ (R00215, EC 1.1.1.83). Catalysed by tartrate dehydrogenase/decarboxylase / D-malate dehydrogenase: MKAN_11460.
  Pyruvate => (S)-2-Acetolactate. (S)-2-Acetolactate + CO2 <=> 2 Pyruvate (R00226, EC 2.2.1.6). Catalysed by acetolactate synthase I/II/III large subunit: MKAN_03030, MKAN_11705, MKAN_16720, MKAN_19875, MKAN_23525, MKAN_25710; acetolactate synthase I/III small subunit: MKAN_23530.
  Pyruvate => Acetyl-CoA. 2 Reduced ferredoxin + Acetyl-CoA + CO2 + 2 H+ <=> 2 Oxidized ferredoxin + Pyruvate + CoA (R01196, EC 1.2.7.1, 1.2.7.11). Catalysed by 2-oxoglutarate/2-oxoacid ferredoxin oxidoreductase subunit alpha: MKAN_05400; 2-oxoglutarate/2-oxoacid ferredoxin oxidoreductase subunit beta: MKAN_05395; pyruvate-ferredoxin/flavodoxin oxidoreductase: MKAN_03620.
  Butanal => Butanoyl-CoA. Butanal + CoA + NAD+ <=> Butanoyl-CoA + NADH + H+ (R01172, EC 1.2.1.10). Catalysed by acetaldehyde dehydrogenase / alcohol dehydrogenase: MKAN_22935; acetaldehyde dehydrogenase: MKAN_11840, MKAN_22340.
  Crotonoyl-CoA <=> (S)-3-Hydroxybutanoyl-CoA. (S)-3-Hydroxybutanoyl-CoA <=> Crotonoyl-CoA + H2O (R03026, EC 4.2.1.17). Catalysed by enoyl-CoA hydratase: MKAN_08175, MKAN_23265, MKAN_27170; 3-hydroxyacyl-CoA dehydrogenase / enoyl-CoA hydratase / 3-hydroxybutyryl-CoA epimerase: MKAN_09625.
  (S)-3-Hydroxybutanoyl-CoA <=> Acetoacetyl-CoA. (S)-3-Hydroxybutanoyl-CoA + NAD+ <=> Acetoacetyl-CoA + NADH + H+ (R01975, EC 1.1.1.35). Catalysed by 3-hydroxyacyl-CoA dehydrogenase / enoyl-CoA hydratase / 3-hydroxybutyryl-CoA epimerase: MKAN_09625.
  (S)-3-Hydroxybutanoyl-CoA <=> Acetoacetyl-CoA. (S)-3-Hydroxybutanoyl-CoA + NADP+ <=> Acetoacetyl-CoA + NADPH + H+ (R01976, EC 1.1.1.157). Catalysed by 3-hydroxybutyryl-CoA dehydrogenase: MKAN_18255, MKAN_21550, MKAN_22905, MKAN_28550.
  (S)-3-Hydroxybutanoyl-CoA <=> (R)-3-Hydroxybutanoyl-CoA (R03276, EC 5.1.2.3). Catalysed by 3-hydroxyacyl-CoA dehydrogenase / enoyl-CoA hydratase / 3-hydroxybutyryl-CoA epimerase: MKAN_09625.
  (R)-3-Hydroxybutanoyl-CoA <=> Poly-beta-hydroxybutyrate. n (R)-3-Hydroxybutanoyl-CoA <=> Poly-beta-hydroxybutyrate + n CoA (R04254, EC 2.3.1.304). Catalysed by poly[(R)-3-hydroxyalkanoate] polymerase subunit PhaC: MKAN_21585.

The pathway described above: Butanoate metabolism - Mycobacterium kansasii ATCC 12478
KEGG pathway mkn00650
Class: Metabolism > Carbohydrate metabolism

## Modules complete in this genome
  GABA (gamma-Aminobutyrate) shunt (M00027)
